Organism: Marinigracilibium pacificum. Proteins placed by automatic annotation (unreviewed entries).

Sub-pathway: (R)-pantoate from 3-methyl-2-oxobutanoate
Step 1 of 2: 3-methyl-2-oxobutanoate hydroxymethyltransferase (EC 2.1.2.11). Genes: panB (HH304_14565, A0A848J2R6)
  (6R)-5,10-methylene-5,6,7,8-tetrahydrofolate + 3-methyl-2-oxobutanoate + H2O = 2-dehydropantoate + (6S)-5,6,7,8-tetrahydrofolate [RHEA:11824]

Sub-pathway: beta-alanine from L-aspartate
Step 1 of 1: aspartate 1-decarboxylase (EC 4.1.1.11). Genes: panD (HH304_01420, A0A848J1D5)
  L-aspartate + H(+) = beta-alanine + CO2 [RHEA:19497]

Sub-pathway: (R)-pantothenate from (R)-pantoate and beta-alanine
Step 1 of 1: pantoate--beta-alanine ligase (AMP-forming) (EC 6.3.2.1). Genes: panC (HH304_01415, A0A848IUY9)
  (R)-pantoate + beta-alanine + ATP = (R)-pantothenate + AMP + diphosphate + H(+) [RHEA:10912]

Pathway: (R)-pantothenate biosynthesis (cofactor biosynthesis) in Marinigracilibium pacificum.
